Organism: Oryza barthii
Source: ObarthiiCyc enzyme list, placed on PMN pathways by enzyme name (computationally predicted pathway/genome database)

Steps:
1. DIBOA-β-D-glucoside + dioxygen + 2-oxoglutarate => TRIBOA-β-D-glucoside + succinate + CO2 (EC 1.14.11.59)
   enzyme: DIMBOA-glucoside dioxygenase, encoded by OBART08G13550, OBART03G30250, OBART06G09680, OBART06G09690, OBART03G41820, OBART01G18730
2. S-adenosyl-L-methionine + TRIBOA-β-D-glucoside => DIMBOA-β-D-glucoside + S-adenosyl-L-homocysteine + H+ (EC 2.1.1.241)
   no enzyme is linked to this step in the database

Genes (6): OBART08G13550, OBART03G30250, OBART06G09680, OBART06G09690, OBART03G41820, OBART01G18730

The pathway described above is: DIMBOA-glucoside biosynthesis

Identifier: PWY-6950
Synonyms: DIMBOA biosynthesis
Pathway class: Phytoalexin Biosynthesis
Linked pathways: DIMBOA-β-D-glucoside -> S-adenosyl-L-methionine + DIMBOA-β-D-glucoside => H+ + HMDBOA-Glc + S-adenosyl-L-homocysteine; DIBOA-glucoside biosynthesis
Expected taxonomic range: Magnoliopsida
Expected taxonomic range: Magnoliopsida
References: PMID 18192444, 12359519, 19577780, 10804466, 12239364

Summary (from the reference record of this pathway):
General Background Benzoxazinoids were identified in the early 1960s as secondary metabolites of the grasses (including the major agricultural crops maize (Zea mays), wheat (Triticum aestivum), and rye (Secale cereale)) that function as natural pesticides and exhibit allelopathic properties [PMID 10804466]. Benzoxazinoids are synthesized in two subfamilies of the Poaceae and sporadically in single species of the dicots [PMID 19577780]. They play an important role in defense against pests such as insects, pathogenic fungi and bacteria. The most common benzoxazinoids are DIBOA and DIMBOA. Since the aglycone benzoxazinoids are autotoxic, they are stored in glucosylated forms that have reduced chemical reactivity [PMID 10804466]. The glucosides are stored in the vacuoles [PMID 12239364]. This allows the plants to store the toxic compounds in anticipation of pathogen attacks, prompting the suggestion to name these compounds "phytoanticipins". For the sythesis of DIBOA-β-D-glucoside, please see DIBOA-glucoside biosynthesis. About This Pathway While DIBOA is the main benzoxazinoid in some plants, including barley, in most other benzoxazinoid-producing plants, such as maize, DIBOA-β-D-glucoside is further converted to DIMBOA-β-D-glucoside [PMID 19577780] by a two-step hydroxylation/methylation at position C7, catalyzed by Bx6 and Bx7, respectively [PMID 18192444]. In addition, DIMBOA-β-D-glucoside has been reported to be further methylated in maize into HMDBOA-glucoside [PMID 12359519]. HMDBOA-glucoside is relatively lipophilic amongst benzoxazinoid glucosides, a property that may affect its absorption by pathogens at the site of interaction [PMID 12359519]. A number of defense reaction elicitors (chitin and chitosan fragments, heavy metal ions such as copper and jasmonic acid) have been shown to lead to the production of HDMBOA-glucoside in wheat, maize and Job's Tears plants [PMID 11314951, 12359519].
